Organism: Solanum tuberosum
Source: MapMan bin assignment (Mercator4 v7, UniTato)

Genes assigned to this bin (8):
Soltu.DM.01G000820, Soltu.DM.05G007540, Soltu.DM.03G036010, Soltu.DM.06G028390, Soltu.DM.01G000810, Soltu.DM.12G025660, Soltu.DM.06G015620, Soltu.DM.10G027770

MapMan bin: Phytohormone action > auxin > conjugation and degradation > indole-3-acetic acid amidohydrolase *(ILR)
Identifier: 10.2.3.3
Parent bin: Phytohormone action > auxin > conjugation and degradation
